development > unspecified;protein > postranslational modification;RNA > regulation of transcription;misc > acid and other phosphatases
Chlamydomonas reinhardtii, MapMan bin assignment (MapMan 3, JGI v5.5)

Parent bin: development > unspecified;protein > postranslational modification;RNA > regulation of transcription;misc

Genes assigned to this bin (1):
- CHLRE_02g102950v5 (uncharacterized protein)
